Organism: Mus musculus (translated from human by orthology)

Regulation collected from pathway and interaction resources:
1. Map3k14 (Mitogen-activated protein kinase kinase kinase 14) acts on [this gene product] [PhosphoPoint, SPIKE; PMID 14743216, 17145710]
2. Map3k3 (Mitogen-activated protein kinase kinase kinase 3) acts on [this gene product] [PhosphoPoint, SPIKE; PMID 14743216, 17145710]
3. Ripk3 (Receptor-interacting serine/threonine-protein kinase 3) acts on [this gene product] [PhosphoPoint, SPIKE; PMID 14743216, 17145710]
4. Myc (Myc proto-oncogene protein) induces transcription of [this gene product] [ENCODE-proximal, IntAct, TFactS, DoRothEA confidence A; PMID 11085504, 14519204]
5. Ar (Androgen receptor) regulates transcription of [this gene product] [HTRIdb; PMID 20610535]
6. Binding partners, no direction known: Bccip [HINT, HPRD, HuRI, IntAct, SPIKE; PMID 33961781, 16189514, 25416956, 32296183]; Cdc42 [SPIKE; PMID 20936779]; Mdm2 [HINT, Lit-BM-17, SPIKE; PMID 15314173, 17110929, 17310983, 15308643, 17116689, 20547751, 23169665]; Rela [Lit-BM-17, SPIKE; PMID 14743216, 21988832, 17145710]

Target: Rpl23
Identifier: P62830
Protein name: Large ribosomal subunit protein uL14